A KEGG organism pathway
Organism: Acinetobacter guillouiae (Prokaryotes > Bacteria > other Gammaproteobacteria > Acinetobacter)
Genes are placed on KEGG's reference pathway by orthology. The organism may not use every step.

Reactions
- Chloroacetaldehyde => Chloroacetic acid. Chloroacetaldehyde + NAD+ + H2O <=> Chloroacetic acid + NADH + H+ (R05286, EC 1.2.1.3). Catalysed by aldehyde dehydrogenase (NAD+): AS4_21680, pcd (AS4_29610).
- trans-3-Chloro-2-propene-1-ol => trans-3-Chloroallyl aldehyde. trans-3-Chloro-2-propene-1-ol + NAD+ <=> trans-3-Chloroallyl aldehyde + NADH + H+ (R05233, EC 1.1.1.1). Catalysed by S-(hydroxymethyl)glutathione dehydrogenase / alcohol dehydrogenase: frmA (AS4_21320); alcohol dehydrogenase: AS4_25490.
- trans-3-Chloroallyl aldehyde => trans-3-Chloroacrylic acid. trans-3-Chloroallyl aldehyde + H2O <=> trans-3-Chloroacrylic acid + 2 H+ (R05237, EC 1.2.1.3). Catalysed by aldehyde dehydrogenase (NAD+): AS4_21680, pcd.
- cis-3-Chloro-2-propene-1-ol => cis-3-Chloroallyl aldehyde. cis-3-Chloro-2-propene-1-ol + NAD+ <=> cis-3-Chloroallyl aldehyde + NADH + H+ (R05234, EC 1.1.1.1). Catalysed by S-(hydroxymethyl)glutathione dehydrogenase / alcohol dehydrogenase: frmA; alcohol dehydrogenase: AS4_25490.
- cis-3-Chloroallyl aldehyde => cis-3-Chloroacrylic acid. cis-3-Chloroallyl aldehyde + H2O <=> cis-3-Chloroacrylic acid + 2 H+ (R05238, EC 1.2.1.3). Catalysed by aldehyde dehydrogenase (NAD+): AS4_21680, pcd.

This pathway is Chloroalkane and chloroalkene degradation - Acinetobacter guillouiae.
KEGG pathway agu00625
Class: Metabolism > Xenobiotics biodegradation and metabolism
